Organism: Sinomonas humi. Proteins placed by automatic annotation (unreviewed entries).

Sub-pathway: 2-amino-4-hydroxy-6-hydroxymethyl-7,8-dihydropteridine diphosphate from 7,8-dihydroneopterin triphosphate
Step 3 of 4: dihydroneopterin aldolase (EC 4.1.2.25). Genes: LK10_11525 (A0A0B2ALX8)
  7,8-dihydroneopterin = 6-hydroxymethyl-7,8-dihydropterin + glycolaldehyde [RHEA:10540]
Step 4 of 4: 2-amino-4-hydroxy-6-hydroxymethyldihydropteridine diphosphokinase (EC 2.7.6.3). Genes: LK10_11530 (A0A0B2AGT7)
  6-hydroxymethyl-7,8-dihydropterin + ATP = (7,8-dihydropterin-6-yl)methyl diphosphate + AMP + H(+) [RHEA:11412]

Sub-pathway: 7,8-dihydrofolate from 2-amino-4-hydroxy-6-hydroxymethyl-7,8-dihydropteridine diphosphate and 4-aminobenzoate
Step 1 of 2: dihydropteroate synthase (EC 2.5.1.15). Genes: LK10_11520 (A0A0B2ALP8)
  (7,8-dihydropterin-6-yl)methyl diphosphate + 4-aminobenzoate = 7,8-dihydropteroate + diphosphate [RHEA:19949]

Sub-pathway: 5,6,7,8-tetrahydrofolate from 7,8-dihydrofolate
Step 1 of 1: dihydrofolate reductase (EC 1.5.1.3). Genes: LK10_14490 (A0A0B2AJ35)
  (6S)-5,6,7,8-tetrahydrofolate + NADP(+) = 7,8-dihydrofolate + NADPH + H(+) [RHEA:15009]

Pathway: tetrahydrofolate biosynthesis (cofactor biosynthesis) in Sinomonas humi.
